3-hydroxypropanoate/4-hydroxybutanate cycle in Dictyota dichotoma
Subsystem of 16bestgem Dictyota dichotoma MALE, a genome-scale metabolic model of Dictyota dichotoma. It holds 7 reactions and 58 genes.

1. Acetyl-CoA:acetyl-CoA C-acetyltransferase (ACETYL-COA-ACETYLTRANSFER-RXN)
   2 acetyl-CoA <=> acetoacetyl-CoA + CoA  (cytosol)
   Genes: (D_dichotoma_M_contig2821_9759_1) or (D_dichotoma_M_contig1309_2389_1) or (D_dichotoma_M_contig959_20292_1) or (D_dichotoma_M_contig2060_6614_1) or (D_dichotoma_M_contig210_6862_1) or (D_dichotoma_M_contig462_14551_1) or (D_dichotoma_M_contig547_16101_1) or (D_dichotoma_M_contig592_16788_1)

2. (S)-3-Hydroxybutanoyl-CoA:NAD+ oxidoreductase (RXN-11662)
   (S)-3-hydroxybutanoyl-CoA + NAD+ <=> acetoacetyl-CoA + NADH + H+  (cytosol)
   Genes: (D_dichotoma_M_contig210_6862_1) or (D_dichotoma_M_contig1186_1489_1) or (D_dichotoma_M_contig2821_9759_1) or (D_dichotoma_M_contig373_12477_1) or (D_dichotoma_M_contig42_13643_1) or (D_dichotoma_M_contig1432_3159_1) or (D_dichotoma_M_contig510_15497_1 and D_dichotoma_M_contig4100_13431_1) or (D_dichotoma_M_contig547_16101_1) or (D_dichotoma_M_contig13_2278_1) or (D_dichotoma_M_contig2656_9147_1)

3. (R)-2-Methyl-3-oxopropanoyl-CoA CoA-carbonylmutase (METHYLMALONYL-COA-MUT-RXN)
   (R)-methylmalonyl-CoA <=> succinyl-CoA  (cytosol)
   Genes: (D_dichotoma_M_contig4_13106_1) or (D_dichotoma_M_contig249_8550_1) or (D_dichotoma_M_contig638_17321_1) or (D_dichotoma_M_contig3287_11296_1) or (D_dichotoma_M_contig1228_1802_1) or (D_dichotoma_M_contig33_11338_1) or (D_dichotoma_M_contig1880_5669_1 and D_dichotoma_M_contig2397_8172_1 and D_dichotoma_M_contig2397_8173_1 and D_dichotoma_M_contig2397_8174_1) or (D_dichotoma_M_contig13_2295_1) or (D_dichotoma_M_contig3445_11704_1 and D_dichotoma_M_contig3445_11703_1)

4. Propanoyl-CoA:carbon-dioxide ligase (ADP-forming) (PROPIONYL-COA-CARBOXY-RXN)
   ATP + propanoyl-CoA + hydrogencarbonate <=> H+ + (S)-methylmalonyl-CoA + phosphate + ADP  (cytosol)
   Genes: (D_dichotoma_M_contig1301_2343_1) or (D_dichotoma_M_contig945_20169_1) or (D_dichotoma_M_contig1190_1543_1) or (D_dichotoma_M_contig4024_13226_1) or (D_dichotoma_M_contig9_19742_1) or (D_dichotoma_M_contig2298_7747_1) or (D_dichotoma_M_contig4024_13226_1 and D_dichotoma_M_contig1102_906_1) or (D_dichotoma_M_contig24_8181_1) or (D_dichotoma_M_contig275_9482_1) or (D_dichotoma_M_contig4591_14482_1)

5. Carbonic acid hydro-lyase (RXN0-5224)
   hydrogencarbonate + H+ <=> CO2 + H2O  (cytosol)
   Genes: (D_dichotoma_M_contig2437_8355_1) or (D_dichotoma_M_contig14_2962_1 and D_dichotoma_M_contig2472_8486_1 and D_dichotoma_M_contig3194_11015_1 and D_dichotoma_M_contig2472_8487_1 and D_dichotoma_M_contig3194_11014_1 and D_dichotoma_M_contig559_16304_1 and D_dichotoma_M_contig754_18390_1) or (D_dichotoma_M_contig138_2807_1 and D_dichotoma_M_contig501_15328_1) or (D_dichotoma_M_contig14_2962_1 and D_dichotoma_M_contig2472_8486_1 and D_dichotoma_M_contig3194_11015_1 and D_dichotoma_M_contig2472_8487_1 and D_dichotoma_M_contig3194_11014_1 and D_dichotoma_M_contig754_18390_1) or (D_dichotoma_M_contig501_15328_1) or (D_dichotoma_M_contig559_16304_1) or (D_dichotoma_M_contig2301_7790_1) or (D_dichotoma_M_contig138_2807_1) or (D_dichotoma_M_contig767_18521_1)

6. biotin carboxylase (BIOTIN-CARBOXYL-RXN)
   hydrogencarbonate + a [biotin carboxyl-carrier-protein dimer]-N6-biotinyl-L-lysine + ATP => phosphate + a [carboxyl-carrier protein dimer]-N6-carboxybiotinyl-L-lysine + ADP + H+  (cytosol)
   Genes: (D_dichotoma_M_contig2581_8892_1) or (D_dichotoma_M_contig1102_906_1) or (D_dichotoma_M_contig961_20333_1) or (D_dichotoma_M_contig144_3226_1) or (D_dichotoma_M_contig1757_5070_1) or (D_dichotoma_M_contig1757_5070_1 and D_dichotoma_M_contig144_3226_1) or (D_dichotoma_M_contig4024_13226_1) or (D_dichotoma_M_contig1528_3749_1) or (D_dichotoma_M_contig97_20380_1)

7. RXN0-5055
   acetyl-CoA + a [carboxyl-carrier protein dimer]-N6-carboxybiotinyl-L-lysine => malonyl-CoA + a [biotin carboxyl-carrier-protein dimer]-N6-biotinyl-L-lysine  (cytosol)
   Genes: (D_dichotoma_M_contig945_20169_1) or (D_dichotoma_M_contig144_3226_1) or (D_dichotoma_M_contig1757_5070_1) or (D_dichotoma_M_contig275_9482_1) or (D_dichotoma_M_contig2581_8892_1) or (D_dichotoma_M_contig961_20333_1) or (D_dichotoma_M_contig2075_6722_1) or (D_dichotoma_M_contig9_19742_1) or (D_dichotoma_M_contig1301_2343_1) or (D_dichotoma_M_contig1190_1543_1) or (D_dichotoma_M_contig1757_5070_1 and D_dichotoma_M_contig144_3226_1) or (D_dichotoma_M_contig2298_7747_1) or (D_dichotoma_M_contig24_8181_1)